Chorismate biosynthesis in Oceanobacillus bengalensis

Class: Metabolic intermediate biosynthesis. Proteins placed by automatic annotation (unreviewed entries).

Sub-pathway: chorismate from D-erythrose 4-phosphate and phosphoenolpyruvate
Step 2 of 7: 3-dehydroquinate synthase (EC 4.2.3.4). Genes: aroB (D8M05_14800, A0A494YW77)
  7-phospho-2-dehydro-3-deoxy-D-arabino-heptonate = 3-dehydroquinate + phosphate [RHEA:21968]
Step 3 of 7: 3-dehydroquinate dehydratase (EC 4.2.1.10). Genes: aroD (D8M05_15495, A0A494YU60)
  3-dehydroquinate = 3-dehydroshikimate + H2O [RHEA:21096]
Step 4 of 7: shikimate dehydrogenase (NADP(+)) (EC 1.1.1.25). Genes: aroE (D8M05_03050, A0A494Z5R4)
  shikimate + NADP(+) = 3-dehydroshikimate + NADPH + H(+) [RHEA:17737]
Step 5 of 7: shikimate kinase (EC 2.7.1.71). Genes: aroK (D8M05_02290, A0A494Z7F8)
  shikimate + ATP = 3-phosphoshikimate + ADP + H(+) [RHEA:13121]
Step 6 of 7: 3-phosphoshikimate 1-carboxyvinyltransferase (EC 2.5.1.19). Genes: aroA (D8M05_14785, A0A494YUV4)
  3-phosphoshikimate + phosphoenolpyruvate = 5-O-(1-carboxyvinyl)-3-phosphoshikimate + phosphate [RHEA:21256]
Step 7 of 7: chorismate synthase (EC 4.2.3.5). Genes: aroC (D8M05_14805, A0A494YUZ8)
  5-O-(1-carboxyvinyl)-3-phosphoshikimate = chorismate + phosphate [RHEA:21020]
